Organism: Rattus norvegicus (translated from human by orthology)
Evidence: text mining, prediction, high-throughput screens or automatic expansion of pathway diagrams; not curated as such by hand

Text-mined or predicted regulation:
Transcription factors without a cited paper, each regulates transcription of [this gene product]: A0A0G2JSI8, A0A8I6ADX8, A6IHU9, Eomes, Erg, Maff, Pou4f2, Smad4, Znf750 [ReMap, DoRothEA confidence D]; A0A8I5ZMQ8, Egr1, Fos, Foxa1, Gata2, Gata3, Mitf, Spi1, Tfap2c [PAZAR, DoRothEA confidence D]

Target: A6IX89
Identifier: A6IX89